Organism: Hordeum vulgare
Source: MapMan bin assignment (PLAZA 5.0)

Genes assigned to this bin (1):
- Horvu_MOREX_3H01G005800

MapMan bin: Nucleotide metabolism > deoxynucleotides > catabolism > deoxyguanidine triphosphatase (VEN4)
Identifier: 6.3.3.3
Parent bin: Nucleotide metabolism > deoxynucleotides > catabolism
